RNA processing > organelle machinery > pre-RNA splicing > mitochondrial RNA splicing > splicing factor (ABO5)
Spirodela polyrhiza, MapMan bin assignment (MapMan store resource 545)

Identifier: 16.6.1.2.15
Parent bin: RNA processing > organelle machinery > pre-RNA splicing > mitochondrial RNA splicing

Genes assigned to this bin (1):
- spipo21g0033100
